# Neomycin, kanamycin and gentamicin biosynthesis - Hemicordylus capensis (graceful crag lizard)
KEGG pathway hcg00524
Organism: Hemicordylus capensis (graceful crag lizard) (Eukaryotes > Animals > Reptiles > Squamata)
Derived from the reference map by orthology, which does not show that the pathway is active here.
Class: Metabolism > Biosynthesis of other secondary metabolites

Reactions
- D-Glucose => D-Glucose 6-phosphate. ATP + D-Glucose <=> ADP + D-Glucose 6-phosphate (R00299, EC 2.7.1.1, 2.7.1.2). Catalysed by hexokinase: 128333941, HK3 (128343551), HK1 (128351706), 128351707; glucokinase: GCK (128333931).
